MapMan bin: 26 > 7 > 1 > 1
Species: Solanum tuberosum
Database: MapMan bin assignment (Mercator4 v7, UniTato)
Identifier: 26.7.1.1
Parent bin: 26 > 7 > 1
Child terms with annotated genes: 26 > 7 > 1 > 1 > 2 (2); 26 > 7 > 1 > 1 > 1 (2); 26 > 7 > 1 > 1 > 3 (1)

26 > 7 > 1 > 1 > 2 (2):
- Soltu.DM.04G031510
- Soltu.DM.12G026670

26 > 7 > 1 > 1 > 1 (2):
Soltu.DM.03G022500, Soltu.DM.06G013800

26 > 7 > 1 > 1 > 3 (1):
- Soltu.DM.08G013470
